Vitamin B6 metabolism in Eubacterium sulci ATCC 35585
Subsystem of AGORA2 Eubacterium sulci ATCC 35585, a genome-scale metabolic model of Eubacterium sulci ATCC 35585, version 2.01. It holds 6 reactions and 4 genes.

reaction | equation | compartment | EC | gene rule | PMID
E4PD: Erythrose 4-phosphate dehydrogenase | D-Erythrose 4-phosphate + H2O + NAD+ <=> 4-Phospho-D-erythronate + 2 H+ + NADH | cytosol | 1.2.1.72 | g.216330.CDS.898 | -
OHPBAT: O-Phospho-4-hydroxy-L-threonine:2-oxoglutarate aminotransferase | L-glutamate + 2-Oxo-3-hydroxy-4-phosphobutanoate <=> 2-Oxoglutarate + O-Phospho-4-hydroxy-L-threonine | cytosol | 2.6.1.52 | g.216330.CDS.757 | -
4HTHRS: 4-Hydroxy-L-threonine synthase | H2O + O-Phospho-4-hydroxy-L-threonine => 4-Hydroxy-L-threonine + phosphate | cytosol | 4.2.3.1 | g.216330.CDS.483 | -
PYDAMK: Pyridoxamine Kinase | ATP + Pyridoxamine => ADP + H+ + Pyridoxamine 5-phosphate | cytosol | 2.7.1.35 | g.216330.CDS.544 | -
PYDXK: Pyridoxal Kinase | ATP + Pyridoxal => ADP + H+ + Pyridoxal 5-phosphate | cytosol | 2.7.1.35 | g.216330.CDS.544 | -
PYDXNK: Pyridoxine Kinase | ATP + Pyridoxine => ADP + H+ + Pyridoxine 5-phosphate | cytosol | 2.7.1.35 | g.216330.CDS.544 | -

Genes: g.216330.CDS.483, g.216330.CDS.898, g.216330.CDS.757, g.216330.CDS.544